A KEGG organism pathway
Organism: Mycoplasma putrefaciens KS1 (Prokaryotes > Bacteria > Mycoplasmatota > Mycoplasma)
Projected from a reference pathway through KEGG orthologs, so not all of it need apply to this organism.

## Reactions
  Glycine <=> L-Serine. 5,10-Methylenetetrahydrofolate + Glycine + H2O <=> Tetrahydrofolate + L-Serine (R00945, EC 2.1.2.1). Catalysed by glycine hydroxymethyltransferase: glyA (MPUT_0070).
  Dihydrolipoylprotein => Lipoylprotein. Dihydrolipoylprotein + NAD+ <=> Lipoylprotein + NADH + H+ (R03815, EC 1.8.1.4). Catalysed by dihydrolipoyl dehydrogenase: pdhD (MPUT_0556), MPUT_0564.
  2-Phospho-D-glycerate <=> 3-Phospho-D-glycerate (R01518, EC 5.4.2.12). Catalysed by 2,3-bisphosphoglycerate-independent phosphoglycerate mutase: gpmI (MPUT_0598).

The pathway described above: Glycine, serine and threonine metabolism - Mycoplasma putrefaciens KS1
KEGG pathway mpf00260
Class: Metabolism > Amino acid metabolism

Serine is derived from 3-phospho-D-glycerate, an intermediate of glycolysis, and glycine is derived from serine. Threonine is an essential amino acid, which animals cannot synthesize. In bacteria and plants, threonine is derived from aspartate.
